Glycine biosynthesis in Weissella diestrammenae

Class: Amino-acid biosynthesis. Proteins placed by automatic annotation (unreviewed entries).

Sub-pathway: glycine from L-serine
Step 1 of 1: glycine hydroxymethyltransferase (EC 2.1.2.1). Genes: glyA (H9L19_02945, A0A7G9T6V8)
  (6R)-5,10-methylene-5,6,7,8-tetrahydrofolate + glycine + H2O = (6S)-5,6,7,8-tetrahydrofolate + L-serine [RHEA:15481]
